Tetrahydrofolate interconversion in Altererythrobacter ishigakiensis

Class: One-carbon metabolism. Proteins placed by automatic annotation (unreviewed entries).

Member: glycine hydroxymethyltransferase (EC 2.1.2.1); D-alanine 2-hydroxymethyltransferase (EC 2.1.2.7). Genes: glyA (JN10_1620, A0A562UWF1)
  (6R)-5,10-methylene-5,6,7,8-tetrahydrofolate + glycine + H2O = (6S)-5,6,7,8-tetrahydrofolate + L-serine [RHEA:15481]
  (6R)-5,10-methylene-5,6,7,8-tetrahydrofolate + D-alanine + H2O = 2-methylserine + (6S)-5,6,7,8-tetrahydrofolate [RHEA:10064]
Member: methylenetetrahydrofolate reductase (NADH) (EC 1.5.1.54); methylenetetrahydrofolate reductase [NAD(P)H] (EC 1.5.1.20). Genes: JN10_0585 (A0A562UTL0)
  (6S)-5-methyl-5,6,7,8-tetrahydrofolate + NAD(+) = (6R)-5,10-methylene-5,6,7,8-tetrahydrofolate + NADH + H(+) [RHEA:19821]
Member: methylenetetrahydrofolate dehydrogenase (NADP(+)) (EC 1.5.1.5); methenyltetrahydrofolate cyclohydrolase (EC 3.5.4.9). Genes: folD (JN10_0558, A0A562UTM2)
  (6R)-5,10-methylene-5,6,7,8-tetrahydrofolate + NADP(+) = (6R)-5,10-methenyltetrahydrofolate + NADPH [RHEA:22812]
  (6R)-5,10-methenyltetrahydrofolate + H2O = (6R)-10-formyltetrahydrofolate + H(+) [RHEA:23700]
